Histidine metabolism - Oceanicoccus sagamiensis
KEGG pathway osg00340
Organism: Oceanicoccus sagamiensis (Prokaryotes > Bacteria > other Gammaproteobacteria > Oceanicoccus)
Projected from a reference pathway through KEGG orthologs, so not all of it need apply to this organism.
Class: Metabolism > Amino acid metabolism

[Histidine biosynthesis, PRPP => histidine (module M00026, complete in this genome)]
1) 5-Phospho-alpha-D-ribose 1-diphosphate <=> 1-(5-Phospho-D-ribosyl)-ATP. 1-(5-Phospho-D-ribosyl)-ATP + Diphosphate <=> ATP + 5-Phospho-alpha-D-ribose 1-diphosphate (R01071, EC 2.4.2.17). Catalysed by ATP phosphoribosyltransferase: BST96_12520; ATP phosphoribosyltransferase regulatory subunit: BST96_09665.
2) 1-(5-Phospho-D-ribosyl)-ATP => Phosphoribosyl-AMP. 1-(5-Phospho-D-ribosyl)-ATP + H2O <=> Phosphoribosyl-AMP + Diphosphate (R04035, EC 3.6.1.31). Catalysed by phosphoribosyl-ATP pyrophosphohydrolase: BST96_08725.
3) Phosphoribosyl-AMP => 5-(5-Phospho-D-ribosylaminoformimino)-1-(5-phosphoribosyl)-imidazole-4-carboxamide. Phosphoribosyl-AMP + H2O <=> 5-(5-Phospho-D-ribosylaminoformimino)-1-(5-phosphoribosyl)-imidazole-4-carboxamide (R04037, EC 3.5.4.19). Catalysed by phosphoribosyl-AMP cyclohydrolase: hisI (BST96_08730).
4) 5-(5-Phospho-D-ribosylaminoformimino)-1-(5-phosphoribosyl)-imidazole-4-carboxamide <=> N-(5'-Phospho-D-1'-ribulosylformimino)-5-amino-1-(5''-phospho-D-ribosyl)-4-imidazolecarboxamide (R04640, EC 5.3.1.16). Catalysed by phosphoribosylformimino-5-aminoimidazole carboxamide ribotide isomerase: BST96_05420.
5) N-(5'-Phospho-D-1'-ribulosylformimino)-5-amino-1-(5''-phospho-D-ribosyl)-4-imidazolecarboxamide => D-erythro-1-(Imidazol-4-yl)glycerol 3-phosphate. N-(5'-Phospho-D-1'-ribulosylformimino)-5-amino-1-(5''-phospho-D-ribosyl)-4-imidazolecarboxamide + L-Glutamine <=> D-erythro-1-(Imidazol-4-yl)glycerol 3-phosphate + 1-(5'-Phosphoribosyl)-5-amino-4-imidazolecarboxamide + L-Glutamate (R04558, EC 4.3.2.10). Catalysed by imidazole glycerol-phosphate synthase subunit HisF: BST96_05415; imidazole glycerol-phosphate synthase subunit HisH: BST96_05425.
6) D-erythro-1-(Imidazol-4-yl)glycerol 3-phosphate => 3-(Imidazol-4-yl)-2-oxopropyl phosphate. D-erythro-1-(Imidazol-4-yl)glycerol 3-phosphate <=> 3-(Imidazol-4-yl)-2-oxopropyl phosphate + H2O (R03457, EC 4.2.1.19). Catalysed by imidazoleglycerol-phosphate dehydratase: BST96_05430.
7) 3-(Imidazol-4-yl)-2-oxopropyl phosphate <=> L-Histidinol phosphate. L-Histidinol phosphate + 2-Oxoglutarate <=> 3-(Imidazol-4-yl)-2-oxopropyl phosphate + L-Glutamate (R03243, EC 2.6.1.9). Catalysed by histidinol-phosphate aminotransferase: BST96_01470, BST96_01605.
8) L-Histidinol phosphate => L-Histidinol. L-Histidinol phosphate + H2O <=> L-Histidinol + Orthophosphate (R03013, EC 3.1.3.15). Catalysed by histidinol-phosphatase: BST96_05880.
9) L-Histidinol => L-Histidinal. L-Histidinol + NAD+ <=> L-Histidinal + NADH + H+ (R03012, EC 1.1.1.23). Catalysed by histidinol dehydrogenase: BST96_12525.
10) L-Histidinal => L-Histidine. L-Histidinal + H2O + NAD+ <=> L-Histidine + NADH + H+ (R01163, EC 1.1.1.23). Catalysed by histidinol dehydrogenase: BST96_12525.

[Further reactions]
  L-Glutamate + L-Cysteine => gamma-L-Glutamyl-L-cysteine. ATP + L-Glutamate + L-Cysteine <=> ADP + Orthophosphate + gamma-L-Glutamyl-L-cysteine (R00894, EC 6.3.2.2). Catalysed by glutamate---cysteine ligase: BST96_05675.
  Imidazole-4-acetaldehyde => Imidazole-4-acetate. Imidazole-4-acetaldehyde + NAD+ + H2O <=> Imidazole-4-acetate + NADH + H+ (R04065, EC 1.2.1.3). Catalysed by aldehyde dehydrogenase (NAD+): BST96_02605, BST96_16835, BST96_17860, BST96_20245.
  N-Methylhistamine => Methylimidazole acetaldehyde. N-Methylhistamine + H2O + Oxygen <=> Methylimidazole acetaldehyde + Ammonia + Hydrogen peroxide (R04674, EC 1.4.3.4). Catalysed by monoamine oxidase: BST96_13020.

[Modules complete in this genome]
  Histidine biosynthesis, PRPP => histidine (M00026)
